Pyruvate metabolism in Dietzia cercidiphylli
Subsystem of 498199.7 (emmamglass/ProbioticsAndWomensHealth), a genome-scale metabolic model of Dietzia cercidiphylli. It holds 17 reactions and 33 genes.
The model file names no subsystems; reactions are grouped by the subsystem or pathway that their identifiers have in BiGG, VMH, KEGG or MetaCyc, so a group may be only a fragment of its pathway.
The model names genes by KEGG entries, such as diz:CT688_09225. These are probably homologs, not this organism's own genes.

1. Acylphosphatase (rxn34196_c), EC 3.6.1.7
   Acetylphosphate + H2O => Phosphate + Acetate + H+  (cytosol)
   Genes: diz:CT688_09225

2. ATP:acetate adenylyltransferase (rxn32413_c), EC 6.2.1.1
   ATP + Acetate => PPi + Acetyl adenylate  (cytosol)
   Genes: mrb:Mrub_1301 or dpc:A6048_03540 or dpc:A6048_02405 or rch:RUM_09930 or diz:CT688_13435 or dpc:A6048_12565

3. Acetyl Adenylate:Coa Acetyltransferase (rxn33484_c), EC 6.2.1.1
   CoA + Acetyl adenylate <=> AMP + Acetyl-CoA + H+  (cytosol)
   Genes: mrb:Mrub_1301 or dpc:A6048_03540 or dpc:A6048_02405 or rch:RUM_09930 or diz:CT688_13435 or dpc:A6048_12565

4. Malate Synthase (rxn34244_c), EC 2.3.3.9, 4.1.3.2
   H2O + Acetyl-CoA + Glyoxalate => CoA + H+ + L-Malate  (cytosol)
   Genes: dpc:A6048_09020

5. (S)-Malate:(acceptor) oxidoreductase (rxn00935_c), EC 1.1.5.4
   FAD + L-Malate <=> Oxaloacetate + FADH2  (cytosol)
   Genes: diz:CT688_09005

6. Phosphoenolpyruvate Carboxylase (rxn32421_c), EC 4.1.1.31
   H2O + CO2 + Phosphoenolpyruvate <=> Phosphate + Oxaloacetate + H+  (cytosol)
   Genes: dpc:A6048_00485

7. 'malic' enzyme (rxn37872_c), EC 1.1.1.38, 1.1.1.39
   NAD + L-Malate <=> NADH + CO2 + Pyruvate  (cytosol)
   Genes: bsol:FSW04_19880

8. Ppdk (rxn20655_c), EC 2.7.9.1
   ATP + Phosphate + Pyruvate => PPi + AMP + Phosphoenolpyruvate + 2 H+  (cytosol)
   Genes: gav:C5O27_07050

9. NTP:pyruvate O2-phosphotransferase (rxn01667_c), EC 2.7.1.40
   NTP + Pyruvate <=> NDP + Phosphoenolpyruvate + H+  (cytosol)
   Genes: diz:CT688_06920 or dpc:A6048_01340

10. ATP:pyruvate, water phosphotransferase (rxn33266_c), EC 2.7.9.2
   H2O + ATP + Pyruvate => Phosphate + AMP + Phosphoenolpyruvate + 3 H+  (cytosol)
   Genes: gvi:glr2690 or dpc:A6048_15230 or mir:OCQ_16790

11. L-Lactate Dehydrogenase (Ferricytochrome) (rxn35452_c), EC 1.1.2.3
   L-Lactate + 2 Cytochrome c3+ <=> Pyruvate + 2 H+ + 2 Cytochrome c2+  (cytosol)
   Genes: diz:CT688_11590 or spiu:SPICUR_03650

12. D-Lactate Dehydrogenase (rxn34235_c), EC 1.1.1.28
   NAD + D-Lactate <=> NADH + Pyruvate + H+  (cytosol)
   Genes: afi:Acife_0077

13. Pyruvate:Ubiquinone Oxidoreductase (rxn02253_c), EC 1.2.5.1
   Ferricytochrome b1 + H2O + Pyruvate <=> Ferrocytochrome b1 + CO2 + Acetate + 2 H+  (cytosol)
   Genes: diz:CT688_11060 or nah:F5544_32900

14. (R)-S-Lactoylglutathione methylglyoxal-lyase (isomerizing) (rxn38132_c), EC 4.4.1.5
   (R)-S-Lactoylglutathione <=> 2-Oxopropanal + GSH  (cytosol)
   Genes: btk:BT9727_2965 or saca:FFV09_10220 or kfl:Kfla_2674

15. Glyoxalase Ii (rxn33079_c), EC 3.1.2.6
   H2O + (R)-S-Lactoylglutathione <=> D-Lactate + GSH + H+  (cytosol)
   Genes: dpc:A6048_16490 or tbh:Tbon_05095 or diz:CT688_08505 or kol:Kole_1005 or diz:CT688_15865 or gpa:GPA_09210

16. D-Lactaldehyde Dehydrogenase (rxn33207_c), EC 1.1.1.21, 1.1.1.78, 1.1.1.79
   D-Lactaldehyde + NAD <=> NADH + H+ + 2-Oxopropanal  (cytosol)
   Genes: actn:L083_2737

17. (S)-Lactate:oxygen 2-oxidoreductase(decarboxylating) (rxn00229_c), EC 1.13.12.4
   O2 + L-Lactate => H2O + CO2 + Acetate  (cytosol)
   Genes: diz:CT688_10955

Genes: mrb:Mrub_1301, dpc:A6048_03540, dpc:A6048_02405, rch:RUM_09930, diz:CT688_13435, dpc:A6048_12565, diz:CT688_09225, gav:C5O27_07050, btk:BT9727_2965, saca:FFV09_10220, kfl:Kfla_2674, gvi:glr2690, dpc:A6048_15230, mir:OCQ_16790, diz:CT688_11590, spiu:SPICUR_03650, dpc:A6048_16490, tbh:Tbon_05095, diz:CT688_08505, kol:Kole_1005, diz:CT688_15865, gpa:GPA_09210, diz:CT688_06920, dpc:A6048_01340, afi:Acife_0077, diz:CT688_10955, dpc:A6048_00485, dpc:A6048_09020, actn:L083_2737, diz:CT688_09005, diz:CT688_11060, nah:F5544_32900, bsol:FSW04_19880